DNA damage response > homologous recombination repair (HR) > Smc5-Smc6 complex > NSE1-NSE3-NSE4 subcomplex
Brassica oleracea, MapMan bin assignment (PLAZA 5.0)

Identifier: 14.3.6.2
Parent bin: DNA damage response > homologous recombination repair (HR) > Smc5-Smc6 complex
Child terms with annotated genes: DNA damage response > homologous recombination repair (HR) > Smc5-Smc6 complex > NSE1-NSE3-NSE4 subcomplex > Kleisin-like bridging component NSE4 (2); DNA damage response > homologous recombination repair (HR) > Smc5-Smc6 complex > NSE1-NSE3-NSE4 subcomplex > ubiquitin ligase component NSE1 (3); DNA damage response > homologous recombination repair (HR) > Smc5-Smc6 complex > NSE1-NSE3-NSE4 subcomplex > component NSE3 (1)

DNA damage response > homologous recombination repair (HR) > Smc5-Smc6 complex > NSE1-NSE3-NSE4 subcomplex > Kleisin-like bridging component NSE4 (2):
BolC5t32027H, BolC6t35744H

DNA damage response > homologous recombination repair (HR) > Smc5-Smc6 complex > NSE1-NSE3-NSE4 subcomplex > ubiquitin ligase component NSE1 (3):
BolC2t07100H, BolC2t07101H, BolC9t58356H

DNA damage response > homologous recombination repair (HR) > Smc5-Smc6 complex > NSE1-NSE3-NSE4 subcomplex > component NSE3 (1):
BolC8t47847H
